Organism: Allokutzneria albata. Proteins placed by automatic annotation (unreviewed entries).

Sub-pathway: S-adenosyl-L-methionine from L-methionine
Step 1 of 1: methionine adenosyltransferase (EC 2.5.1.6). Genes: metK (SAMN04489726_7882, A0A1H0DM59)
  L-methionine + ATP + H2O = S-adenosyl-L-methionine + phosphate + diphosphate [RHEA:21080]

Pathway: S-adenosyl-L-methionine biosynthesis (amino-acid biosynthesis) in Allokutzneria albata.
